Thiamine metabolism in Clostridia bacterium CIM:MAG 611 (metagenomic species pangenome msp_1460)
Subsystem of Gut microbiome atlas model msp_1460, a genome-scale metabolic model of Clostridia bacterium CIM:MAG 611 (metagenomic species pangenome msp_1460). It holds 7 reactions.
The model file names no subsystems; reactions are grouped by the subsystem or pathway that their identifiers have in BiGG, VMH, KEGG or MetaCyc, so a group may be only a fragment of its pathway.

1. ATP:4-amino-5-hydroxymethyl-2-methylpyrimidine 5-phosphotransferase, EC 2.7.1.49
   ATP + Toxopyrimidine → ADP + 4-Amino-5-phosphomethyl-2-methylpyrimidine  (cytosol)

2. ATP:4-amino-2-methyl-5-phosphomethylpyrimidine phosphotransferase, EC 2.7.4.7
   ATP + 4-Amino-5-phosphomethyl-2-methylpyrimidine ⇌ ADP + 4-Amino-2-methyl-5-diphosphomethylpyrimidine  (cytosol)

3. 2-Methyl-4-amino-5-hydroxymethylpyrimidine-diphosphate:4-methyl-5-, EC 2.5.1.3
   H+ + 4-Methyl-5--2-phosphoethyl-thiazole + 4-Amino-2-methyl-5-diphosphomethylpyrimidine ⇌ PPi + Thiamine phosphate  (cytosol)

4. thiamin phosphatase, extracellular, EC 3.1.3.-, 3.1.3.2
   H2O + Thiamine phosphate → Phosphate + H+ + Thiamin  (cytosol)

5. ATP:thiamin pyrophosphotransferase, EC 2.7.6.2
   ATP + Thiamin → AMP + TPP  (cytosol)

6. Thiamin diphosphate phosphohydrolase, EC 3.6.1.15
   H2O + TPP → Phosphate + H+ + Thiamine phosphate  (cytosol)

7. 1-Deoxy-D-xylulose-5-phosphate pyruvate-lyase (carboxylating), EC 2.2.1.7
   Pyruvate + H+ + Glyceraldehyde3-phosphate → CO2 + 1-deoxy-D-xylulose5-phosphate  (cytosol)